Pectin degradation in Buttiauxella izardii

Class: Glycan metabolism. Proteins placed by automatic annotation (unreviewed entries).

Sub-pathway: 2-dehydro-3-deoxy-D-gluconate from pectin
Step 4 of 5: 5-dehydro-4-deoxy-D-glucuronate isomerase (EC 5.3.1.17). Genes: kduI (D6029_02275, A0A3A5JYU3)
  5-dehydro-4-deoxy-D-glucuronate = 3-deoxy-D-glycero-2,5-hexodiulosonate [RHEA:23896]
